Pathway: RNA degradation - Varroa destructor (honeybee mite)
KEGG pathway vde03018
Organism: Varroa destructor (honeybee mite) (Eukaryotes > Animals > other Arthropods > Chelicerates)
The steps and any description are KEGG's general ones. This genome's genes are matched to them by orthology.
Class: Genetic Information Processing > Folding, sorting and degradation

The correct processing, quality control and turnover of cellular RNA molecules are critical to many aspects in the expression of genetic information. In eukaryotes, two major pathways of mRNA decay exist and both pathways are initiated by poly(A) shortening of the mRNA. In the 5' to 3' pathway, this is followed by decapping which then permits the 5' to 3' exonucleolytic degradation of transcripts. In the 3' to 5' pathway, the exosome, a large multisubunit complex, plays a key role. The exosome exists in archaeal cells, too. In bacteria, endoribonuclease E, a key enzyme involved in RNA decay and processing, organizes a protein complex called degradosome. RNase E or R interacts with the phosphate-dependent exoribonuclease polynucleotide phosphorylase, DEAD-box helicases, and additional factors in the RNA-degrading complex.

Interactions and regulation (reference wiring, genes placed by orthology)
- 111250110 [PAN2] binds 111243896 [PAN3]/111246252 [PAN3].
- pAbp binds Tob.
- pAbp activates 111243896 [PAN3]/111246252 [PAN3] by binding.
- pAbp activates Pop2.

Genes
- Dcps (111244496): m7GpppX diphosphatase-like [K12584; EC 3.6.1.59]
- Csl4 (111249628): exosome complex component CSL4-like [K07573]
- Rrp4 (111250164): exosome complex component RRP4-like [K03679]
- Rrp40 (111251391): exosome complex component RRP40-like [K03681]
- 111251130: exosome complex component RRP43-like isoform X1 [K12586]
- 111246012: exosome complex component MTR3-like [K12587]
- 111249823: exosome complex exonuclease RRP42-like isoform X1 [K12589]
- Ski6 (111250745): exosome complex component RRP41-like [K11600]
- Rrp45 (111248844): exosome complex component RRP45-like isoform X1 [K03678]
- Dis3 (111253868): exosome complex exonuclease RRP44-like [K12585; EC 3.1.13.-]
- Rrp6 (111243913): exosome component 10-like [K12591; EC 3.1.13.-]
- Rrp47 (111245207): nuclear nucleic acid-binding protein C1D-like [K12592]
- Mpp6 (111251163): M-phase phosphoprotein 6-like [K12593]
- 111253040: non-canonical poly(A) RNA polymerase PAPD5-like isoform X1 [K03514; EC 2.7.7.19]
- 111246158: non-canonical poly(A) RNA polymerase PAPD5-like isoform X1 [K03514; EC 2.7.7.19]
- 111242797: non-canonical poly(A) RNA polymerase protein Trf4-1-like isoform X1 [K03514; EC 2.7.7.19]
- Zcchc7 (111253181): uncharacterized protein LOC111253181 isoform X1 [K12597]
- Mtr4 (111249840): superkiller viralicidic activity 2-like 2 isoform X1 [K12598; EC 5.6.2.6]
- tst (111247056): helicase SKI2W-like [K12599; EC 5.6.2.6]
- 111251394: tetratricopeptide repeat protein 37-like isoform X1 [K12600]
- 111248928: WD repeat-containing protein 61-like [K12602]
- twin (111255195): CCR4-NOT transcription complex subunit 6-like isoform X1 [K12603; EC 3.1.13.4]
- Not1 (111246658): CCR4-NOT transcription complex subunit 1-like [K12604]
- 111247220: CCR4-NOT transcription complex subunit 2-like isoform X1 [K12605]
- Not3 (111250441): CCR4-NOT transcription complex subunit 3-like [K12580]
- Cnot4 (111253721): trithorax group protein osa-like [K10643; EC 2.3.2.27]
- Pop2 (111246479): CCR4-NOT transcription complex subunit 7-like isoform X1 [K12581]
- Rcd-1 (111244187): CCR4-NOT transcription complex subunit 9-like isoform X1 [K12606]
- Not10 (111251487): CCR4-NOT transcription complex subunit 10-like isoform X1 [K12607]
- 111252341: ATP-dependent RNA helicase DHX36-like [K14442; EC 5.6.2.6]
- 111252669: poly(A)-specific ribonuclease PARN-like [K01148; EC 3.1.13.4]
- Tob (111255579): protein Tob1-like isoform X1 [K14443]
- pAbp (111253741): polyadenylate-binding protein 4-like [K13126]
- 111250110: PAN2-PAN3 deadenylation complex catalytic subunit PAN2-like isoform X1 [K12571; EC 3.1.13.4]
- 111243896: PAN2-PAN3 deadenylation complex subunit PAN3-like isoform X1 [K12572]
- 111246252: PAN2-PAN3 deadenylation complex subunit pan3-like isoform X1 [K12572]
- 111252701: mRNA-decapping enzyme 1A-like [K12611; EC 3.-.-.-]
- DCP2 (111248845): uncharacterized protein LOC111248845 [K12613; EC 3.6.1.62]
- me31B (111247330): putative ATP-dependent RNA helicase me31b [K12614; EC 5.6.2.7]
- 111248346: probable ATP-dependent RNA helicase DDX6 [K12614; EC 5.6.2.7]
- Edc3 (111250864): enhancer of mRNA-decapping protein 3-like [K12615]
- Ge-1 (111251693): enhancer of mRNA-decapping protein 4-like [K12616]
- 111255299: uncharacterized protein LOC111255299 isoform X1 [K12617]
- pcm (111252019): 5'-3' exoribonuclease 1-like isoform X1 [K12618; EC 3.1.13.-]
- Rat1 (111254138): 5'-3' exoribonuclease 2 homolog isoform X1 [K12619; EC 3.1.13.-]
- LSm1 (111254947): U6 snRNA-associated Sm-like protein LSm1 [K12620]
- LSm3 (111255556): U6 snRNA-associated Sm-like protein LSm3 [K12622]
- 111244388: U6 snRNA-associated Sm-like protein LSm4 [K12623]
- 111254187: U6 snRNA-associated Sm-like protein LSm5 [K12624]
- 111253995: U6 snRNA-associated Sm-like protein LSm6 [K12625]
- LSm7 (111252297): U6 snRNA-associated Sm-like protein LSm7 [K12626]
- Eno (111253530): enolase-like [K01689; EC 4.2.1.11]
- PNPase (111251753): polyribonucleotide nucleotidyltransferase 1, mitochondrial-like isoform X1 [K00962; EC 2.7.7.8]
- Pfk (111243721): ATP-dependent 6-phosphofructokinase-like isoform X1 [K00850; EC 2.7.1.11]
- Hsc70-5 (111244106): stress-70 protein, mitochondrial-like [K04043]
- 111251604: 60 kDa heat shock protein, mitochondrial-like [K04077; EC 5.6.1.7]
